Lipoprotein biosynthesis (diacylglyceryl transfer) in Shimia thalassica

Class: Protein modification. Proteins placed by automatic annotation (unreviewed entries).

Member: phosphatidylglycerol--prolipoprotein diacylglyceryl transferase (EC 2.5.1.145). Genes: lgt (PH7735_00553, A0A0P1I258)
  L-cysteinyl-[prolipoprotein] + a 1,2-diacyl-sn-glycero-3-phospho-(1'-sn-glycerol) = an S-1,2-diacyl-sn-glyceryl-L-cysteinyl-[prolipoprotein] + sn-glycerol 1-phosphate + H(+) [RHEA:56712]
